Pathway: Regulation of lipolysis in adipocytes - Microcebus murinus (gray mouse lemur)
KEGG pathway mmur04923
Organism: Microcebus murinus (gray mouse lemur) (Eukaryotes > Animals > Mammals > Primates)
Genes are placed on KEGG's reference pathway by orthology. The organism may not use every step.
Class: Organismal Systems > Endocrine system

## Interactions and regulation (reference wiring, genes placed by orthology)
  Key: -> activation, -| inhibition, => induced expression, =| repressed expression, --- binding, -+- dissociation, ..> indirect effect, -/- lost interaction, ... state change.
  Corticosterone => PNPLA2 (indirect effect)
  PNPLA2 --- ABHD5
  TSHB/CGA -> TSHR
  TSHR -> GNAS/105874520 [GNAS]
  GNAS/105874520 [GNAS] -> ADCY1 group (ADCY1, ADCY2, ADCY3, ADCY4, ADCY5, ADCY6, ADCY7, ADCY8, ADCY9)
  ADCY1 group -> 3',5'-Cyclic AMP
  3',5'-Cyclic AMP -> PRKACB/PRKACA
  PRKACB/PRKACA -> PLIN1; LIPE (phosphorylation)
  L-Adrenaline -> ADRB1/ADRB2/ADRB3
  ADRB1/ADRB2/ADRB3 -> GNAS/105874520 [GNAS]
  L-Noradrenaline -> ADRB1/ADRB2/ADRB3
  CIDEC --- PLIN1
  FABP4/FABP9 --- Fatty acid
  NPPA -> NPR1
  NPR1 -> 3',5'-Cyclic GMP
  3',5'-Cyclic GMP -> PRKG1/PRKG2
  PRKG1/PRKG2 -> PLIN1; LIPE (phosphorylation)
  INS -> INSR
  INSR -> IRS1 group (IRS1, IRS2, IRS4, 105868385 [IRS3])
  INSR -> PLAAT2/105878652 [PLA2G16] (indirect effect)
  INSR =| PNPLA2 (indirect effect)
  PLAAT2/105878652 [PLA2G16] -> Arachidonate
  IRS1 group -> PIK3CA group (PIK3CA, PIK3CB, PIK3CD, PIK3R2, PIK3R3, PIK3R1)
  PIK3CA group -> AKT1/AKT3/AKT2 (indirect effect)
  AKT1/AKT3/AKT2 -> PDE3B
  Adenosine -> ADORA1
  ADORA1 -> GNAI3/GNAI2/GNAI1
  GNAI3/GNAI2/GNAI1 -| ADCY1 group
  Prostaglandin E2 -> PTGER3
  PTGER3 -> GNAI3/GNAI2/GNAI1
  NPY -> NPY1R
  NPY1R -> GNAI3/GNAI2/GNAI1

## Genes
  PTGS1 (105875149): prostaglandin-endoperoxide synthase 1 [K00509; EC 1.14.99.1]
  PIK3CA (105855821): phosphatidylinositol 4,5-bisphosphate 3-kinase catalytic subunit alpha isoform isoform X1 [K00922; EC 2.7.1.153]
  PIK3CB (105862660): phosphatidylinositol 4,5-bisphosphate 3-kinase catalytic subunit beta isoform isoform X1 [K00922; EC 2.7.1.153]
  PIK3CD (105886063): phosphatidylinositol 4,5-bisphosphate 3-kinase catalytic subunit delta isoform isoform X1 [K00922; EC 2.7.1.153]
  MGLL (105857797): monoglyceride lipase isoform X1 [K01054; EC 3.1.1.23]
  PIK3R2 (105855026): phosphatidylinositol 3-kinase regulatory subunit beta [K02649]
  PIK3R3 (105877483): phosphatidylinositol 3-kinase regulatory subunit gamma isoform X1 [K02649]
  PIK3R1 (105881219): phosphatidylinositol 3-kinase regulatory subunit alpha isoform X1 [K02649]
  ADRB1 (105875389): beta-1 adrenergic receptor [K04141]
  ADRB2 (105858458): beta-2 adrenergic receptor [K04142]
  ADRB3 (105870388): beta-3 adrenergic receptor isoform X1 [K04143]
  NPY1R (105854956): neuropeptide Y receptor type 1 [K04204]
  TSHR (105867868): thyrotropin receptor isoform X1 [K04249]
  PTGER3 (105884236): prostaglandin E2 receptor EP3 subtype isoform X1 [K04260]
  ADORA1 (105868113): adenosine receptor A1 [K04265]
  PRKACB (105861780): cAMP-dependent protein kinase catalytic subunit beta isoform X2 [K04345; EC 2.7.11.11]
  PRKACA (105867963): cAMP-dependent protein kinase catalytic subunit alpha isoform X1 [K04345; EC 2.7.11.11]
  AKT1 (105861093): RAC-alpha serine/threonine-protein kinase isoform X1 [K04456; EC 2.7.11.1]
  AKT3 (105863738): RAC-gamma serine/threonine-protein kinase isoform X1 [K04456; EC 2.7.11.1]
  AKT2 (105876768): RAC-beta serine/threonine-protein kinase isoform X1 [K04456; EC 2.7.11.1]
  INS (105859822): insulin [K04526]
  INSR (105869687): insulin receptor [K04527; EC 2.7.10.1]
  GNAI3 (105864008): guanine nucleotide-binding protein G(k) subunit alpha [K04630]
  GNAI2 (105874990): guanine nucleotide-binding protein G(i) subunit alpha-2 [K04630]
  GNAI1 (105879338): guanine nucleotide-binding protein G(i) subunit alpha-1 [K04630]
  GNAS (105874518): guanine nucleotide-binding protein G(s) subunit alpha [K04632]
  105874520: guanine nucleotide-binding protein G(s) subunit alpha [K04632]
  NPY (105875898): pro-neuropeptide Y [K05232]
  TSHB (105878705): thyrotropin subunit beta [K05251]
  IRS2 (105864251): insulin receptor substrate 2 isoform X1 [K07187]
  LIPE (105868011): hormone-sensitive lipase isoform X1 [K07188; EC 3.1.1.79]
  PRKG1 (105870362): cGMP-dependent protein kinase 1 isoform X1 [K07376; EC 2.7.11.12]
  ADCY1 (105870668): LOW QUALITY PROTEIN: adenylate cyclase type 1 [K08041; EC 4.6.1.1]
  ADCY2 (105859934): adenylate cyclase type 2 [K08042; EC 4.6.1.1]
  ADCY3 (105884349): adenylate cyclase type 3 [K08043; EC 4.6.1.1]
  ADCY4 (105866617): adenylate cyclase type 4 isoform X1 [K08044; EC 4.6.1.1]
  ADCY5 (105879870): LOW QUALITY PROTEIN: adenylate cyclase type 5 [K08045; EC 4.6.1.1]
  ADCY6 (105867497): adenylate cyclase type 6 isoform X1 [K08046; EC 4.6.1.1]
  ADCY7 (105884745): adenylate cyclase type 7 isoform X1 [K08047; EC 4.6.1.1]
  ADCY8 (105882731): adenylate cyclase type 8 isoform X1 [K08048; EC 4.6.1.1]
  ADCY9 (105859653): adenylate cyclase type 9 isoform X2 [K08049; EC 4.6.1.1]
  CGA (105863640): glycoprotein hormones alpha chain [K08522]
  FABP4 (105857556): fatty acid-binding protein 4, adipocyte [K08753]
  FABP9 (105857590): fatty acid-binding protein 4, adipocyte [K08753]
  PLIN1 (105870617): perilipin-1 [K08768]
  AQP7 (105874366): aquaporin-7 [K08771]
  PTGS2 (105855505): prostaglandin G/H synthase 2 isoform X1 [K11987; EC 1.14.99.1]
  NPR1 (105885913): atrial natriuretic peptide receptor 1 [K12323; EC 4.6.1.2]
  NPPA (105882715): natriuretic peptides A [K12334]
  PDE3B (105879994): cGMP-inhibited 3',5'-cyclic phosphodiesterase B [K13296; EC 3.1.4.17]
  ABHD5 (105874488): abhydrolase domain-containing protein 5 [K13699; EC 2.3.1.51]
  IRS1 (105862871): insulin receptor substrate 1 [K16172]
  PNPLA2 (105874051): patatin-like phospholipase domain-containing protein 2 isoform X1 [K16816; EC 3.1.1.3]
  PLAAT2 (105878449): HRAS-like suppressor 3 [K16817; EC 3.1.1.32, 3.1.1.4]
  105878652: HRAS-like suppressor 3 [K16817; EC 3.1.1.32, 3.1.1.4]
  105868385: insulin receptor substrate 3 [K17445]
  IRS4 (105863379): insulin receptor substrate 4 [K17446]
  PRKG2 (105880962): LOW QUALITY PROTEIN: cGMP-dependent protein kinase 2 [K19477; EC 2.7.11.12]
  CIDEC (105869088): cell death activator CIDE-C [K25878]
